Pathway: Pyruvate metabolism - Collimonas fungivorans
KEGG pathway cfu00620
Organism: Collimonas fungivorans (Prokaryotes > Bacteria > Betaproteobacteria > Collimonas)
The steps and any description are KEGG's general ones. This genome's genes are matched to them by orthology.
Class: Metabolism > Carbohydrate metabolism

[Pyruvate oxidation, pyruvate => acetyl-CoA (module M00307, complete in this genome)]
Step 1: Pyruvate + Thiamin diphosphate => 2-(alpha-Hydroxyethyl)thiamine diphosphate. Pyruvate + Thiamin diphosphate <=> 2-(alpha-Hydroxyethyl)thiamine diphosphate + CO2 (R00014, EC 1.2.4.1). Catalysed by pyruvate dehydrogenase E1 component: aceE (CFU_3559).
Step 2: 2-(alpha-Hydroxyethyl)thiamine diphosphate + Enzyme N6-(lipoyl)lysine <=> [Dihydrolipoyllysine-residue acetyltransferase] S-acetyldihydrolipoyllysine + Thiamin diphosphate (R03270, EC 1.2.4.1). Catalysed by pyruvate dehydrogenase E1 component: aceE.
Step 3: [Dihydrolipoyllysine-residue acetyltransferase] S-acetyldihydrolipoyllysine <=> Acetyl-CoA + Enzyme N6-(dihydrolipoyl)lysine. Acetyl-CoA + Enzyme N6-(dihydrolipoyl)lysine <=> CoA + [Dihydrolipoyllysine-residue acetyltransferase] S-acetyldihydrolipoyllysine (R02569, EC 2.3.1.12). Catalysed by pyruvate dehydrogenase E2 component (dihydrolipoyllysine-residue acetyltransferase): aceF (CFU_3558).
* Alternative to steps 1-3: Pyruvate => Acetyl-CoA. Pyruvate + CoA + NAD+ <=> Acetyl-CoA + CO2 + NADH + H+ (R00209, EC 1.2.1.104). Catalysed by pyruvate dehydrogenase E1 component: aceE; dihydrolipoyl dehydrogenase: odhL (CFU_1754), lpd (CFU_3556); pyruvate dehydrogenase E2 component (dihydrolipoyllysine-residue acetyltransferase): aceF.
Step 4: Enzyme N6-(dihydrolipoyl)lysine <=> Enzyme N6-(lipoyl)lysine. Enzyme N6-(dihydrolipoyl)lysine + NAD+ <=> Enzyme N6-(lipoyl)lysine + NADH + H+ (R07618, EC 1.8.1.4). Catalysed by dihydrolipoyl dehydrogenase: odhL, lpd.

[CAM (Crassulacean acid metabolism), dark (module M00168, complete in this genome)]
Step 1: Phosphoenolpyruvate + CO2 => Oxaloacetate. Orthophosphate + Oxaloacetate <=> H2O + Phosphoenolpyruvate + CO2 (R00345, EC 4.1.1.31). Catalysed by phosphoenolpyruvate carboxylase: ppc (CFU_1409).
Step 2: Oxaloacetate <=> (S)-Malate. (S)-Malate + NAD+ <=> Oxaloacetate + NADH + H+ (R00342, EC 1.1.1.37). Catalysed by malate dehydrogenase: mdh (CFU_1743).

[Further reactions]
* (S)-Malate <=> Pyruvate + CO2. (S)-Malate + NADP+ <=> Pyruvate + CO2 + NADPH + H+ (R00216, EC 1.1.1.40). Catalysed by malate dehydrogenase (oxaloacetate-decarboxylating)(NADP+): maeB (CFU_0846), maeB2 (CFU_3077).
* Pyruvate <=> Phosphoenolpyruvate. ATP + Pyruvate + H2O <=> AMP + Phosphoenolpyruvate + Orthophosphate (R00199, EC 2.7.9.2). Catalysed by pyruvate, water dikinase: ppsA (CFU_1349).
* Phosphoenolpyruvate => Pyruvate. ATP + Pyruvate <=> ADP + Phosphoenolpyruvate (R00200, EC 2.7.1.40). Catalysed by pyruvate kinase: pykA (CFU_3787), pyk (CFU_3464).
* Acetate <=> Acetyl adenylate. ATP + Acetate <=> Diphosphate + Acetyl adenylate (R00316, EC 6.2.1.1). Catalysed by acetyl-CoA synthetase: acs (CFU_3350), CFU_3071.
* Acetyl adenylate <=> Acetyl-CoA. Acetyl adenylate + CoA <=> AMP + Acetyl-CoA (R00236, EC 6.2.1.1). Catalysed by acetyl-CoA synthetase: acs, CFU_3071.
* Acetyl-CoA => Acetoacetyl-CoA. 2 Acetyl-CoA <=> CoA + Acetoacetyl-CoA (R00238, EC 2.3.1.9). Catalysed by acetyl-CoA C-acetyltransferase: fadA2 (CFU_4265), CFU_3460, bktB (CFU_0489), CFU_1212.
* Acetyl-CoA => (S)-Malate. (S)-Malate + CoA <=> Acetyl-CoA + H2O + Glyoxylate (R00472, EC 2.3.3.9). Catalysed by malate synthase: aceB (CFU_2418).
* Acetyl-CoA => Malonyl-CoA. ATP + Acetyl-CoA + HCO3- <=> ADP + Orthophosphate + Malonyl-CoA (R00742, EC 6.4.1.2). Catalysed by acetyl-CoA carboxylase, biotin carboxylase subunit: accC (CFU_0777); acetyl-CoA carboxylase carboxyl transferase subunit alpha: accA (CFU_2338); acetyl-CoA carboxylase carboxyl transferase subunit beta: accD (CFU_1875); acetyl-CoA carboxylase biotin carboxyl carrier protein: bccP (CFU_0778).
* Acetyl-CoA => alpha-Isopropylmalate. alpha-Isopropylmalate + CoA <=> Acetyl-CoA + 3-Methyl-2-oxobutanoic acid + H2O (R01213, EC 2.3.3.13). Catalysed by 2-isopropylmalate synthase: leuA2 (CFU_1522), leuA (CFU_1270).
* (R)-Lactate => Pyruvate. (R)-Lactate + 2 Ferricytochrome c <=> Pyruvate + 2 Ferrocytochrome c + 2 H+ (R00197, EC 1.1.2.4). Catalysed by D-lactate dehydrogenase (cytochrome): dldH (CFU_0737).
* Phosphoenolpyruvate => Pyruvate. Nucleoside triphosphate + Pyruvate <=> NDP + Phosphoenolpyruvate (R02320, EC 2.7.1.40). Catalysed by pyruvate kinase: pykA, pyk.
* Oxaloacetate <=> Phosphoenolpyruvate. GTP + Oxaloacetate <=> GDP + Phosphoenolpyruvate + CO2 (R00431, EC 4.1.1.32). Catalysed by phosphoenolpyruvate carboxykinase (GTP): pckG (CFU_4426).
* Oxaloacetate <=> Phosphoenolpyruvate. ITP + Oxaloacetate <=> IDP + Phosphoenolpyruvate + CO2 (R00726, EC 4.1.1.32). Catalysed by phosphoenolpyruvate carboxykinase (GTP): pckG.
* (S)-Malate <=> Fumarate. (S)-Malate <=> Fumarate + H2O (R01082, EC 4.2.1.2). Catalysed by fumarate hydratase, class I: fumA (CFU_3353); fumarate hydratase, class II: fumC (CFU_1175).
* (S)-Malate <=> Oxaloacetate. (S)-Malate + FAD <=> Oxaloacetate + FADH2 (R01257, EC 1.1.5.4). Catalysed by malate dehydrogenase (quinone): mqo (CFU_2146).
* (S)-Lactate => Pyruvate. (S)-Lactate + 2 Ferricytochrome c <=> Pyruvate + 2 Ferrocytochrome c + 2 H+ (R00196, EC 1.1.2.3). Catalysed by L-lactate dehydrogenase (cytochrome): lldD (CFU_2449).
* Acetaldehyde <=> Acetate. Acetaldehyde + NAD+ + H2O <=> Acetate + NADH + H+ (R00710, EC 1.2.1.3). Catalysed by aldehyde dehydrogenase (NAD+): CFU_2195, alkH (CFU_2272), CFU_0325.
* Acetaldehyde <=> Acetate. Acetaldehyde + NADP+ + H2O <=> Acetate + NADPH + H+ (R00711, EC 1.2.1.-). Catalysed by aldehyde dehydrogenase: aldA (CFU_1655).
* Ethanol <=> Acetaldehyde. Ethanol + NAD+ <=> Acetaldehyde + NADH + H+ (R00754, EC 1.1.1.1). Catalysed by alcohol dehydrogenase: CFU_3297; S-(hydroxymethyl)glutathione dehydrogenase / alcohol dehydrogenase: Alcohol dehydrogenase class III (CFU_2422).
* (R)-S-Lactoylglutathione => (R)-Lactate. (R)-S-Lactoylglutathione + H2O <=> Glutathione + (R)-Lactate (R01736, EC 3.1.2.6). Catalysed by hydroxyacylglutathione hydrolase: CFU_1465.
* (R)-Lactaldehyde <=> Methylglyoxal. (R)-Lactaldehyde + NAD+ <=> Methylglyoxal + NADH + H+ (R02527, EC 1.1.1.79). Catalysed by glyoxylate/hydroxypyruvate reductase: ycdW (CFU_4250), CFU_0316.
* (R)-S-Lactoylglutathione <=> Methylglyoxal. (R)-S-Lactoylglutathione <=> Glutathione + Methylglyoxal (R02530, EC 4.4.1.5). Catalysed by lactoylglutathione lyase: gloA (CFU_3621).

[Other genes on the map]
* CFU_3055: 2-ketoaldonate reductase, broad specificity [K00090; EC 1.1.1.79, 1.1.1.81, 1.1.1.215]

[Modules complete in this genome]
* CAM (Crassulacean acid metabolism), dark (M00168)
* Pyruvate oxidation, pyruvate => acetyl-CoA (M00307)
